Fatty acid biosynthesis in Sphingobacterium detergens

Class: Lipid metabolism. Proteins placed by automatic annotation (unreviewed entries).

Member: enoyl-[acyl-carrier-protein] reductase (NADH) (EC 1.3.1.9); trans-2-enoyl-CoA reductase (NAD(+)) (EC 1.3.1.44). Genes: fabV (DFQ12_1127, A0A420BHP2)
  a 2,3-saturated acyl-[ACP] + NAD(+) = a (2E)-enoyl-[ACP] + NADH + H(+) [RHEA:10240]
  a 2,3-saturated acyl-CoA + NAD(+) = a (2E)-enoyl-CoA + NADH + H(+) [RHEA:18177]
Member: beta-ketoacyl-[acyl-carrier-protein] synthase III (EC 2.3.1.180). Genes: fabH (DFQ12_5668, A0A420AC85), fabH (DFQ12_4979, A0A420AJB8), fabH (DFQ12_2740, A0A420B6T2)
  malonyl-[ACP] + acetyl-CoA + H(+) = 3-oxobutanoyl-[ACP] + CO2 + CoA [RHEA:12080]
Member: 3-oxoacyl-[acyl-carrier-protein] reductase (EC 1.1.1.100). Genes: DFQ12_4160 (A0A420ARA7)
  a (3R)-hydroxyacyl-[ACP] + NADP(+) = a 3-oxoacyl-[ACP] + NADPH + H(+) [RHEA:17397]
Member: beta-ketoacyl-[acyl-carrier-protein] synthase I (EC 2.3.1.41); beta-ketoacyl-[acyl-carrier-protein] synthase II (EC 2.3.1.179). Genes: DFQ12_5172 (A0A420AFT2), DFQ12_4085 (A0A420AR76)
  a fatty acyl-[ACP] + malonyl-[ACP] + H(+) = a 3-oxoacyl-[ACP] + holo-[ACP] + CO2 [RHEA:22836]
  (9Z)-hexadecenoyl-[ACP] + malonyl-[ACP] + H(+) = 3-oxo-(11Z)-octadecenoyl-[ACP] + holo-[ACP] + CO2 [RHEA:55040]
Other members. Genes: acpP (DFQ12_5173, A0A420AG15), DFQ12_4978 (A0A420AIW2)
